RNA processing > organelle machinery > pre-mRNA splicing > plastidial RNA splicing > group-II intron splicing > CRS2-CAF splicing factor complexes
Oryza sativa ssp. indica, MapMan bin assignment (PLAZA 5.0)

Identifier: 16.11.4.1.1.9
Parent bin: RNA processing > organelle machinery > pre-mRNA splicing > plastidial RNA splicing > group-II intron splicing
Child terms with annotated genes: RNA processing > organelle machinery > pre-mRNA splicing > plastidial RNA splicing > group-II intron splicing > CRS2-CAF splicing factor complexes > component CAF (1)

RNA processing > organelle machinery > pre-mRNA splicing > plastidial RNA splicing > group-II intron splicing > CRS2-CAF splicing factor complexes > component CAF (1):
- OsR498G0100819700.01
